C5-Branched dibasic acid metabolism - Kosakonia calanthes
KEGG pathway kca00660
Organism: Kosakonia calanthes (Prokaryotes > Bacteria > Enterobacteria > Kosakonia)
Projected from a reference pathway through KEGG orthologs, so not all of it need apply to this organism.
Only part of this genome's gene assignments is listed here.
Class: Metabolism > Carbohydrate metabolism

Isoleucine biosynthesis, pyruvate => 2-oxobutanoate (module M00535, partly present):
1. Pyruvate => (R)-2-Methylmalate. Reaction R07399.
2. (R)-2-Methylmalate <=> 2-Methylmaleate. (R)-2-Methylmalate <=> 2-Methylmaleate + H2O (R03896, EC 4.2.1.35). Catalysed by 3-isopropylmalate/(R)-2-methylmalate dehydratase large subunit: leuC (AAEY27_18340); 3-isopropylmalate/(R)-2-methylmalate dehydratase small subunit: leuD (AAEY27_18345).
3. 2-Methylmaleate <=> D-erythro-3-Methylmalate. 2-Methylmaleate + H2O <=> D-erythro-3-Methylmalate (R03898, EC 4.2.1.35). Catalysed by 3-isopropylmalate/(R)-2-methylmalate dehydratase large subunit: leuC; 3-isopropylmalate/(R)-2-methylmalate dehydratase small subunit: leuD.
4. D-erythro-3-Methylmalate <=> 2-Oxobutanoate. 2-Oxobutanoate + CO2 + NADH + H+ <=> D-erythro-3-Methylmalate + NAD+ (R00994, EC 1.1.1.85). Catalysed by 3-isopropylmalate dehydrogenase: leuB (AAEY27_18335).

Further reactions:
Pyruvate => Parapyruvate. Parapyruvate <=> 2 Pyruvate (R00008, EC 4.1.3.17). Catalysed by 4-hydroxy-4-methyl-2-oxoglutarate aldolase: AAEY27_14370.
Pyruvate => (S)-2-Acetolactate. (S)-2-Acetolactate + CO2 <=> 2 Pyruvate (R00226, EC 2.2.1.6). Catalysed by acetolactate synthase I/III small subunit: ilvN (AAEY27_00180), ilvN (AAEY27_18315); acetolactate synthase II small subunit: ilvM (AAEY27_21445).
(S)-2-Acetolactate => (R)-Acetoin. (S)-2-Acetolactate <=> (R)-Acetoin + CO2 (R02948, EC 4.1.1.5). Catalysed by acetolactate decarboxylase: budA (AAEY27_03805).
Itaconate <=> Itaconyl-CoA. ATP + Itaconate + CoA <=> ADP + Orthophosphate + Itaconyl-CoA (R02404, EC 6.2.1.5). Catalysed by succinyl-CoA synthetase alpha subunit: sucD (AAEY27_15245); succinyl-CoA synthetase beta subunit: sucC (AAEY27_15250).
